MapMan bin: Chromatin organisation > DNA methylation > RNA-directed DNA methylation (RdDM) pathway > auxiliary factor (MORC)
Species: Chara braunii
Database: MapMan bin assignment (PLAZA 5.0)
Identifier: 12.5.1.2
Parent bin: Chromatin organisation > DNA methylation > RNA-directed DNA methylation (RdDM) pathway

Genes assigned to this bin (4):
CBR_g22445, CBR_g4049, CBR_g26290, CBR_g48385
